Fatty Acid Degradation in Nocardia tenerifensis NBRC 101015
Subsystem of EMBL GEMs Nocardia tenerifensis NBRC 101015, a genome-scale metabolic model of Nocardia tenerifensis NBRC 101015. It holds 3 reactions and 11 genes.
The model file names no subsystems; reactions are grouped by the subsystem or pathway that their identifiers have in BiGG, VMH, KEGG or MetaCyc, so a group may be only a fragment of its pathway.

1. Acyl-CoA dehydrogenase (butanoyl-CoA), EC 1.3.99.2
   Crotonoyl-CoA + H+ + NADH -> Butanoyl-CoA + NAD+  (cytosol)
   Genes: WP_040731180.1 or WP_040732212.1 or WP_040739132.1 or WP_040739835.1 or WP_051186265.1

2. Acyl-CoA dehydrogenase (hexanoyl-CoA), EC 1.3.1.44
   H+ + Trans-Hex-2-enoyl-CoA + NADH -> Hexanoyl-CoA (n-C6:0CoA) + NAD+  (cytosol)
   Genes: WP_040731180.1 or WP_040732212.1 or WP_040739835.1

3. Fatty acid  CoA ligase  tetradecanoate
   ATP + CoA + Tetradecanoate (n-C14:0) -> AMP + Diphosphate + Tetradecanoyl-CoA (n-C14:0CoA)  (cytosol)
   Genes: WP_040731222.1 or WP_040732548.1 or WP_040737411.1 or WP_040740131.1 or WP_040742635.1 or WP_083895124.1

Genes: WP_040731180.1, WP_040732212.1, WP_040739132.1, WP_040739835.1, WP_051186265.1, WP_040731222.1, WP_040732548.1, WP_040737411.1, WP_040740131.1, WP_040742635.1, WP_083895124.1